A KEGG organism pathway
Organism: Exiguobacterium marinum (Prokaryotes > Bacteria > Bacilli > Exiguobacterium)
Projected from a reference pathway through KEGG orthologs, so not all of it need apply to this organism.

[Reactions]
  L-Tyrosine <=> 3-(4-Hydroxyphenyl)pyruvate. L-Tyrosine + 2-Oxoglutarate <=> 3-(4-Hydroxyphenyl)pyruvate + L-Glutamate (R00734, EC 2.6.1.1, 2.6.1.9). Catalysed by aspartate aminotransferase: PTI97_06185; histidinol-phosphate aminotransferase: PTI97_06350, PTI97_06395.
  Succinate semialdehyde => Succinate. Succinate semialdehyde + NAD+ + H2O <=> Succinate + NADH + H+ (R00713, EC 1.2.1.16). Catalysed by succinate-semialdehyde dehydrogenase / glutarate-semialdehyde dehydrogenase: PTI97_12710.
  Succinate semialdehyde => Succinate. Succinate semialdehyde + NADP+ + H2O <=> Succinate + NADPH + H+ (R00714, EC 1.2.1.16, 1.2.1.79). Catalysed by succinate-semialdehyde dehydrogenase / glutarate-semialdehyde dehydrogenase: PTI97_12710.
  3,4-Dihydroxyphenylethyleneglycol <=> 3,4-Dihydroxymandelaldehyde. 3,4-Dihydroxyphenylethyleneglycol + NAD+ <=> 3,4-Dihydroxymandelaldehyde + NADH + H+ (R04880, EC 1.1.1.1). Catalysed by acetaldehyde dehydrogenase / alcohol dehydrogenase: adhE (PTI97_06650); alcohol dehydrogenase, propanol-preferring: adhP (PTI97_00195).

The pathway described above: Tyrosine metabolism - Exiguobacterium marinum
KEGG pathway emm00350
Class: Metabolism > Amino acid metabolism
